# Pasteurella dagmatis NCTC11617

Carbohydrate-active enzymes of this genome, by CAZy family (locus or protein name [GenBank protein]).
Taxonomy ID: 754
Lineage: cellular organisms; Bacteria; Pseudomonadati; Pseudomonadota; Gammaproteobacteria; Pasteurellales; Pasteurellaceae; Pasteurella
Glycoside Hydrolases (GH) in 14 proteins; GlycosylTransferases (GT) in 42 proteins; Carbohydrate Esterases (CE) in 2 proteins; Carbohydrate-Binding Modules (CBM) in 5 proteins

GH3 (1): SAMEA4362423_00365 (NagZ) [SNV55580.1]
GH13 (2): SAMEA4362423_01365 (Trec_1) [SNV72775.1]; SAMEA4362423_01762 (Trec_2) [SNV81006.1]
GH23 (3): SAMEA4362423_00196 (SlT) [SNV42416.1]; SAMEA4362423_00339 (MltF) [SNV55224.1]; SAMEA4362423_01574 (MltC) [SNV78293.1]
GH32 (1): SAMEA4362423_01999 (ScrB) [SNV83791.1]
GH77 (2): SAMEA4362423_01712 (Malq_2) [SNV80258.1]; SAMEA4362423_00822 (Malq_1) [SNV60379.1]
GH102 (1): SAMEA4362423_01279 (MltA) [SNV71766.1]
GH103 (1): SAMEA4362423_00859 (MltB) [SNV60741.1]
GHnc (1): SAMEA4362423_01470 (YceG) [SNV74376.1]
GT1 (1): SAMEA4362423_01262 [SNV71602.1]
GT2 (8): SAMEA4362423_00861 [SNV60763.1]; SAMEA4362423_01551 [SNV78022.1]; SAMEA4362423_01455 (SunS) [SNV74224.1]; SAMEA4362423_00019 (Hyad_2) [SNV40773.1]; SAMEA4362423_01854 (KfoC) [SNV82085.1]; SAMEA4362423_00860 (PimF) [SNV60751.1]; SAMEA4362423_00018 (Hyad_1) [SNV40750.1]; SAMEA4362423_00942 [SNV61741.1]
GT4 (6): SAMEA4362423_00021 (TagE) [SNV40791.1]; SAMEA4362423_01261 [SNV71592.1]; SAMEA4362423_00271 (RfaG) [SNV55050.1]; SAMEA4362423_01260 (PimB) [SNV71580.1]; SAMEA4362423_00266 [SNV55003.1]; SAMEA4362423_00270 [SNV55041.1]
GT5 (1): SAMEA4362423_00818 (GlgA) [SNV60335.1]
GT8 (2): SAMEA4362423_00020 (Gspa_1) [SNV40781.1]; SAMEA4362423_01587 (Gspa_2) [SNV78484.1]
GT9 (5): SAMEA4362423_01593 (RfaQ) [SNV78574.1]; SAMEA4362423_01451 (OpsX) [SNV74184.1]; SAMEA4362423_01995 (RfaF) [SNV83736.1]; SAMEA4362423_00014 [SNV40713.1]; SAMEA4362423_01994 (RfaC) [SNV83719.1]
GT19 (1): SAMEA4362423_01391 (LpxB) [SNV73126.1]
GT25 (3): SAMEA4362423_00015 (LosA) [SNV40722.1]; SAMEA4362423_00863 [SNV60786.1]; SAMEA4362423_00017 (Lex1) [SNV40738.1]
GT28 (1): SAMEA4362423_00242 (MurG) [SNV42770.1]
GT30 (1): SAMEA4362423_01454 (WaaA) [SNV74212.1]
GT32 (1): SAMEA4362423_00329 [SNV55177.1]
GT35 (2): SAMEA4362423_00817 (Glgp_1) [SNV60325.1]; SAMEA4362423_01713 (Glgp_2) [SNV80275.1]
GT41 (1): SAMEA4362423_01721 [SNV80401.1]
GT51 (4): SAMEA4362423_02077 (MrcA) [SNV84555.1]; SAMEA4362423_00781 (PbpC) [SNV59972.1]; SAMEA4362423_00194 (MtgA) [SNV42400.1]; SAMEA4362423_00532 (MrcB) [SNV57113.1]
GT52 (1): SAMEA4362423_00864 (LsT) [SNV60798.1]
GT80 (1): SAMEA4362423_01162 [SNV70041.1]
GT119 (2): SAMEA4362423_00082 (RodA) [SNV41467.1]; SAMEA4362423_00241 (FtsW) [SNV42762.1]
GT129 (1): SAMEA4362423_00862 [SNV60774.1]
CE9 (1): SAMEA4362423_00522 (NagA) [SNV57023.1]
CE11 (1): SAMEA4362423_00248 (LpxC) [SNV42852.1]
CBM48+GH13 (2): SAMEA4362423_00820 (GlgX) [SNV60358.1]; SAMEA4362423_00821 (GlgB) [SNV60369.1]
CBM50 (1): SAMEA4362423_01323 (YgaU) [SNV72266.1]
CBM50+CBM50 (2): SAMEA4362423_01678 (Lppb_1) [SNV79766.1]; SAMEA4362423_00562 (AmiB) [SNV57324.1]